Organism: Noviherbaspirillum galbum. Proteins placed by automatic annotation (unreviewed entries).

Sub-pathway: D-glyceraldehyde 3-phosphate and glycerone phosphate from D-glucose
Step 2 of 4: glucose-6-phosphate isomerase (EC 5.3.1.9). Genes: pgi (G3574_11190, A0A6B3SLC9)
  alpha-D-glucose 6-phosphate = beta-D-fructose 6-phosphate [RHEA:11816]
Step 3 of 4: 6-phosphofructokinase (EC 2.7.1.11). Genes: pfkA (G3574_22755, A0A6B3STE8)
  beta-D-fructose 6-phosphate + ATP = beta-D-fructose 1,6-bisphosphate + ADP + H(+) [RHEA:16109]
Step 4 of 4: fructose-bisphosphate aldolase (EC 4.1.2.13). Genes: G3574_06250 (A0A6B3SQI4)
  beta-D-fructose 1,6-bisphosphate = D-glyceraldehyde 3-phosphate + dihydroxyacetone phosphate [RHEA:14729]

Sub-pathway: D-glyceraldehyde 3-phosphate from glycerone phosphate
Step 1 of 1: triose-phosphate isomerase (EC 5.3.1.1). Genes: tpiA (G3574_12185, A0A6B3SLZ6)
  D-glyceraldehyde 3-phosphate = dihydroxyacetone phosphate [RHEA:18585]

Sub-pathway: pyruvate from D-glyceraldehyde 3-phosphate
Step 2 of 5: phosphoglycerate kinase (EC 2.7.2.3). Genes: pgk (G3574_06260, A0A6B3SIJ4)
  (2R)-3-phosphoglycerate + ATP = (2R)-3-phospho-glyceroyl phosphate + ADP [RHEA:14801]
Step 3 of 5: phosphoglycerate mutase (2,3-diphosphoglycerate-dependent) (EC 5.4.2.11); phosphoglycerate mutase (2,3-diphosphoglycerate-independent) (EC 5.4.2.12). Genes: gpmA (G3574_09760, A0A6B3SKI7)
  (2R)-2-phosphoglycerate = (2R)-3-phosphoglycerate [RHEA:15901]
Step 4 of 5: phosphopyruvate hydratase (EC 4.2.1.11). Genes: eno (G3574_11915, A0A6B3SM58)
  (2R)-2-phosphoglycerate = phosphoenolpyruvate + H2O [RHEA:10164]
Step 5 of 5: pyruvate kinase (EC 2.7.1.40). Genes: pyk (G3574_06255, A0A6B3SIZ0), pyk (G3574_04165, A0A6B3SLL5), pyk (G3574_12835, A0A6B3ST02)
  pyruvate + ATP = phosphoenolpyruvate + ADP + H(+) [RHEA:18157]

Not placed at a step:
Other members. Genes: eno (G3574_02440, A0A6B3SQJ5)

Pathway: glycolysis (carbohydrate degradation) in Noviherbaspirillum galbum.
